Multi-process regulation > calcium-dependent signalling
Zostera marina, MapMan bin assignment (PLAZA 5.0)

Identifier: 27.7
Parent bin: Multi-process regulation
Child terms with annotated genes: Multi-process regulation > calcium-dependent signalling > calcium sensor (CaM) (5); Multi-process regulation > calcium-dependent signalling > calcium sensor (CML) (43); Multi-process regulation > calcium-dependent signalling > SnRK2-interacting calcium sensor activities (4); Multi-process regulation > calcium-dependent signalling > calcium sensor and kinase (CPK) (4); Multi-process regulation > calcium-dependent signalling > CBL-CIPK calcium sensor and kinase complex (26)

Multi-process regulation > calcium-dependent signalling > calcium sensor (CaM) (5):
- Zosma02g18430
- Zosma01g42850
- Zosma02g24050
- Zosma01g32830
- Zosma06g09120

Multi-process regulation > calcium-dependent signalling > calcium sensor (CML) (43):
- Zosma03g03610
- Zosma01g36630
- Zosma03g30510
- Zosma03g13770
- Zosma01g24470
- Zosma01g32830
- Zosma01g11870
- Zosma01g11910
- Zosma04g20050
- Zosma04g05220
- Zosma01g15140
- Zosma04g06570
- Zosma01g13280
- Zosma06g20220
- Zosma05g21750
- Zosma04g26250
- Zosma06g25910
- Zosma02g24030
- Zosma03g31370
- Zosma05g32650
- Zosma02g23190
- Zosma01g11940
- Zosma04g13710
- Zosma02g22560
- Zosma04g10760
- Zosma02g24050
- Zosma06g04810
- Zosma03g29960
- Zosma02g04630
- Zosma01g42850
- Zosma04g24750
- Zosma03g29940
- Zosma06g00430
- Zosma01g04870
- Zosma03g35080
- Zosma03g29920
- Zosma03g16940
- Zosma02g18430
- Zosma06g17200
- Zosma05g08840
- Zosma02g17260
- Zosma03g22750
- Zosma06g09120

Multi-process regulation > calcium-dependent signalling > SnRK2-interacting calcium sensor activities (4):
- Zosma03g25820
- Zosma06g24170
- Zosma04g23040
- Zosma01g03930

Multi-process regulation > calcium-dependent signalling > calcium sensor and kinase (CPK) (4):
- Zosma01g26440
- Zosma03g10680
- Zosma03g21880
- Zosma05g27830

Multi-process regulation > calcium-dependent signalling > CBL-CIPK calcium sensor and kinase complex (26):
- Zosma03g23610
- Zosma05g19980
- Zosma03g02040
- Zosma02g05970
- Zosma03g36420
- Zosma01g02330
- Zosma01g17590
- Zosma06g25260
- Zosma02g22050
- Zosma05g19500
- Zosma03g06400
- Zosma05g26930
- Zosma01g02340
- Zosma01g22480
- Zosma06g15970
- Zosma06g19080
- Zosma01g07720
- Zosma03g14160
- Zosma06g21350
- Zosma06g26240
- Zosma02g20830
- Zosma03g17770
- Zosma01g32850
- Zosma851g00030
- Zosma01g04280
- Zosma02g22070
